Pathway: D-Amino acid metabolism - Streptomyces parvulus
KEGG pathway spav00470
Organism: Streptomyces parvulus (Prokaryotes > Bacteria > Actinomycetota > Streptomyces)
Projected from a reference pathway through KEGG orthologs, so not all of it need apply to this organism.
Class: Metabolism > Metabolism of other amino acids

Hydroxyproline degradation, trans-4-hydroxy-L-proline => 2-oxoglutarate (module M00948, partly present)
1. Hydroxyproline <=> cis-4-Hydroxy-D-proline. Reaction R03296. No gene is listed for this step.
2. cis-4-Hydroxy-D-proline => 1-Pyrroline-4-hydroxy-2-carboxylate. cis-4-Hydroxy-D-proline + Acceptor <=> 1-Pyrroline-4-hydroxy-2-carboxylate + Reduced acceptor (R11428, EC 1.5.99.-). Catalysed by D-hydroxyproline dehydrogenase subunit beta: Spa2297_27760.
3. 1-Pyrroline-4-hydroxy-2-carboxylate => 2,5-Dioxopentanoate. 1-Pyrroline-4-hydroxy-2-carboxylate + H2O <=> 2,5-Dioxopentanoate + Ammonia (R02280, EC 3.5.4.22). Catalysed by 1-pyrroline-4-hydroxy-2-carboxylate deaminase: Spa2297_27775.
4. 2,5-Dioxopentanoate => 2-Oxoglutarate. 2,5-Dioxopentanoate + NADP+ + H2O <=> 2-Oxoglutarate + NADPH + H+ (R00264, EC 1.2.1.26). Catalysed by 2,5-dioxopentanoate dehydrogenase: Spa2297_33665.

Further reactions
- D-Arginine => 5-Guanidino-2-oxopentanoate. D-Arginine + Acceptor + H2O <=> 5-Guanidino-2-oxopentanoate + Ammonia + Reduced acceptor (R11018, EC 1.4.99.6). Catalysed by D-arginine dehydrogenase: Spa2297_28260.
- cis-4-Hydroxy-D-proline => 1-Pyrroline-4-hydroxy-2-carboxylate. cis-4-Hydroxy-D-proline + Oxygen <=> 1-Pyrroline-4-hydroxy-2-carboxylate + Hydrogen peroxide (R04221, EC 1.4.3.3). Catalysed by D-amino-acid oxidase: Spa2297_28065.
- D-Arginine => D-Ornithine. D-Arginine + H2O <=> D-Ornithine + Urea (R02458, EC 3.5.3.10). Catalysed by guanidinobutyrase / D-arginase: Spa2297_11715.
- D-Ornithine => 5-Amino-2-oxopentanoic acid. D-Ornithine + H2O + Oxygen <=> 5-Amino-2-oxopentanoic acid + Ammonia + Hydrogen peroxide (R02457, EC 1.4.3.3). Catalysed by D-amino-acid oxidase: Spa2297_28065.
- D-Arginine => 5-Guanidino-2-oxopentanoate. D-Arginine + H2O + Oxygen <=> 5-Guanidino-2-oxopentanoate + Ammonia + Hydrogen peroxide (R02923, EC 1.4.3.3). Catalysed by D-amino-acid oxidase: Spa2297_28065.
- L-Alanine <=> D-Alanine (R00401, EC 5.1.1.1). Catalysed by alanine racemase: Spa2297_20005.
- D-Alanine => D-Alanyl-D-alanine. ATP + 2 D-Alanine <=> ADP + Orthophosphate + D-Alanyl-D-alanine (R01150, EC 6.3.2.4). Catalysed by D-alanine-D-alanine ligase: Spa2297_23580.
- D-Glutamine => D-Glutamate. D-Glutamine + H2O <=> D-Glutamate + Ammonia (R01579, EC 3.5.1.2). Catalysed by phosphoribosylformylglycinamidine synthase subunit PurQ / glutaminase: Spa2297_15795.
- D-Glutamate => UDP-N-acetylmuramoyl-L-alanyl-D-glutamate. ATP + UDP-N-acetylmuramoyl-L-alanine + D-Glutamate <=> ADP + Orthophosphate + UDP-N-acetylmuramoyl-L-alanyl-D-glutamate (R02783, EC 6.3.2.9). Catalysed by UDP-N-acetylmuramoylalanine--D-glutamate ligase: murD (Spa2297_08535).
- L-Glutamate <=> D-Glutamate (R00260, EC 5.1.1.3). Catalysed by glutamate racemase: Spa2297_03380.
- L-Proline <=> D-Proline (R01255, EC 5.1.1.4). Catalysed by proline racemase: Spa2297_27780.
- D-Proline => 1-Pyrroline-2-carboxylate. D-Proline + Oxygen <=> 1-Pyrroline-2-carboxylate + Hydrogen peroxide (R02894, EC 1.4.3.3). Catalysed by D-amino-acid oxidase: Spa2297_28065.
- LL-2,6-Diaminoheptanedioate <=> meso-2,6-Diaminoheptanedioate (R02735, EC 5.1.1.7). Catalysed by diaminopimelate epimerase: Spa2297_24515.
- meso-2,6-Diaminoheptanedioate => L-Lysine. meso-2,6-Diaminoheptanedioate <=> L-Lysine + CO2 (R00451, EC 4.1.1.20). Catalysed by diaminopimelate decarboxylase: Spa2297_13335, Spa2297_14130, Spa2297_22590.
